Organism: Dyadobacter jiangsuensis. Proteins placed by automatic annotation (unreviewed entries).

Sub-pathway: 2-hydroxy-3-oxobutyl phosphate from D-ribulose 5-phosphate
Step 1 of 1: 3,4-dihydroxy-2-butanone-4-phosphate synthase (EC 4.1.99.12); GTP cyclohydrolase II (EC 3.5.4.25). Genes: ribBA (CLV60_10238, A0A2P8GEI9)
  D-ribulose 5-phosphate = (2S)-2-hydroxy-3-oxobutyl phosphate + formate + H(+) [RHEA:18457]
  GTP + 4 H2O = 2,5-diamino-6-hydroxy-4-(5-phosphoribosylamino)-pyrimidine + formate + 2 phosphate + 3 H(+) [RHEA:23704]

Sub-pathway: 5-amino-6-(D-ribitylamino)uracil from GTP
Step 2 of 4: diaminohydroxyphosphoribosylaminopyrimidine deaminase (EC 3.5.4.26); 5-amino-6-(5-phosphoribosylamino)uracil reductase (EC 1.1.1.193). Genes: CLV60_102364 (A0A2P8GFA2)
  2,5-diamino-6-hydroxy-4-(5-phosphoribosylamino)-pyrimidine + H2O + H(+) = 5-amino-6-(5-phospho-D-ribosylamino)uracil + NH4(+) [RHEA:21868]
  5-amino-6-(5-phospho-D-ribitylamino)uracil + NADP(+) = 5-amino-6-(5-phospho-D-ribosylamino)uracil + NADPH + H(+) [RHEA:17845]

Sub-pathway: riboflavin from 2-hydroxy-3-oxobutyl phosphate and 5-amino-6-(D-ribitylamino)uracil
Step 1 of 2: 6,7-dimethyl-8-ribityllumazine synthase (EC 2.5.1.78). Genes: ribH (CLV60_12838, A0A2P8FBG4)
  (2S)-2-hydroxy-3-oxobutyl phosphate + 5-amino-6-(D-ribitylamino)uracil = 6,7-dimethyl-8-(1-D-ribityl)lumazine + phosphate + 2 H2O + H(+) [RHEA:26152]

Pathway: riboflavin biosynthesis (cofactor biosynthesis) in Dyadobacter jiangsuensis.
